Pathway: Thiamine metabolism - Paracoccus jeotgali
KEGG pathway paru00730
Organism: Paracoccus jeotgali (Prokaryotes > Bacteria > Alphaproteobacteria > Paracoccus)
Projected from a reference pathway through KEGG orthologs, so not all of it need apply to this organism.
Class: Metabolism > Metabolism of cofactors and vitamins

[Reactions]
* 4-Amino-5-hydroxymethyl-2-methylpyrimidine diphosphate + 2-(2-Carboxy-4-methylthiazol-5-yl)ethyl phosphate => Thiamin monophosphate. 4-Amino-5-hydroxymethyl-2-methylpyrimidine diphosphate + 2-(2-Carboxy-4-methylthiazol-5-yl)ethyl phosphate <=> Thiamin monophosphate + Diphosphate + CO2 (R10712, EC 2.5.1.3). Catalysed by thiamine-phosphate pyrophosphorylase: CYR75_02820.
* Glycine => Iminoglycine. Glycine + Oxygen <=> Iminoglycine + Hydrogen peroxide (R07463, EC 1.4.3.19). Catalysed by glycine oxidase: CYR75_14775.
* Thiamine => Thiamin diphosphate. ATP + Thiamine <=> AMP + Thiamin diphosphate (R00619, EC 2.7.6.2). Catalysed by thiamine pyrophosphokinase: CYR75_07865.
* 4-Amino-5-hydroxymethyl-2-methylpyrimidine diphosphate + 4-Methyl-5-(2-phosphooxyethyl)thiazole => Thiamin monophosphate. 4-Amino-5-hydroxymethyl-2-methylpyrimidine diphosphate + 4-Methyl-5-(2-phosphooxyethyl)thiazole <=> Diphosphate + Thiamin monophosphate (R03223, EC 2.5.1.3). Catalysed by thiamine-phosphate pyrophosphorylase: CYR75_02820.
* Thiamin diphosphate => Thiamin triphosphate. Thiamin diphosphate + ADP <=> Thiamin triphosphate + AMP (R11319, EC 2.7.4.3). Catalysed by adenylate kinase: CYR75_08075.
* D-Glyceraldehyde 3-phosphate + Pyruvate => 1-Deoxy-D-xylulose 5-phosphate. Pyruvate + D-Glyceraldehyde 3-phosphate <=> 1-Deoxy-D-xylulose 5-phosphate + CO2 (R05636, EC 2.2.1.7). Catalysed by 1-deoxy-D-xylulose-5-phosphate synthase: dxs (CYR75_12100).
* [Enzyme]-cysteine + L-Cysteine => [Enzyme]-S-sulfanylcysteine. [Enzyme]-cysteine + L-Cysteine <=> [Enzyme]-S-sulfanylcysteine + L-Alanine (R07460, EC 2.8.1.7). Catalysed by cysteine desulfurase: CYR75_11500.
